A KEGG organism pathway
Organism: Shewanella psychromarinicola (Prokaryotes > Bacteria > other Gammaproteobacteria > Shewanella)
Projected from a reference pathway through KEGG orthologs, so not all of it need apply to this organism.

[Reaction sequence 1]
1) Nitrate => Nitrite. Nitrite + Acceptor + H2O <=> Nitrate + Reduced acceptor (R00798, EC 1.7.99.-). Catalysed by assimilatory nitrate reductase catalytic subunit: EGC80_13950; nitrate reductase (cytochrome): napA (EGC80_01440), napA (EGC80_13180); nitrate reductase (cytochrome), electron transfer subunit: EGC80_01445, EGC80_13185. Alternatively: 2 Ferrocytochrome + Nitrate <=> 2 Ferricytochrome + Nitrite + H2O (R03071, EC 1.9.6.1). Catalysed by nitrate reductase (cytochrome): napA.
2) Nitrite => Ammonia. Ammonia + 3 NAD+ + 2 H2O <=> Nitrite + 3 NADH + 3 H+ (R00787, EC 1.7.1.15). Catalysed by nitrite reductase (NADH) large subunit: EGC80_13970; nitrite reductase (NADH) small subunit: nirD (EGC80_13975). Alternatively: Ammonia + 2 H2O + 6 Ferricytochrome c <=> Nitrite + 6 Ferrocytochrome c + 6 H+ (R05712, EC 1.7.2.2). Catalysed by nitrite reductase (cytochrome c-552): nrfA (EGC80_08690), EGC80_09700.

[Further reactions]
Nitric oxide => Nitrous oxide. 2 Nitric oxide + 2 Ferrocytochrome c + 2 H+ <=> Nitrous oxide + 2 Ferricytochrome c + H2O (R00294, EC 1.7.2.5). Catalysed by nitric oxide reductase subunit C: EGC80_18655; nitric oxide reductase subunit B: EGC80_08590, EGC80_18660.
Ammonia => L-Glutamine. ATP + L-Glutamate + Ammonia <=> ADP + Orthophosphate + L-Glutamine (R00253, EC 6.3.1.2). Catalysed by glutamine synthetase: EGC80_02765, EGC80_09850.
L-Glutamate <=> Ammonia. L-Glutamate + NAD+ + H2O <=> 2-Oxoglutarate + Ammonia + NADH + H+ (R00243, EC 1.4.1.2). Catalysed by glutamate dehydrogenase: EGC80_14880.
L-Glutamate <=> Ammonia. L-Glutamate + NADP+ + H2O <=> 2-Oxoglutarate + Ammonia + NADPH + H+ (R00248, EC 1.4.1.13). Catalysed by glutamate synthase (NADPH) large chain: EGC80_10180; glutamate synthase (NADPH) small chain: EGC80_10175.
L-Glutamine => L-Glutamate. 2 L-Glutamate + NADP+ <=> L-Glutamine + 2-Oxoglutarate + NADPH + H+ (R00114, EC 1.4.1.13). Catalysed by glutamate synthase (NADPH) large chain: EGC80_10180; glutamate synthase (NADPH) small chain: EGC80_10175.
CO2 => HCO3-. HCO3- + H+ <=> CO2 + H2O (R10092, EC 4.2.1.1). Catalysed by carbonic anhydrase: EGC80_17950, EGC80_20090.
Hydroxylamine => Ammonia. Ammonia + NAD+ + H2O <=> Hydroxylamine + NADH + H+ (R00143, EC 1.7.99.1). Catalysed by hydroxylamine reductase: EGC80_07135.

[Other genes on the map]
EGC80_13980: NarK family nitrate/nitrite MFS transporter [K02575]

This pathway is Nitrogen metabolism - Shewanella psychromarinicola.
KEGG pathway spsr00910
Class: Metabolism > Energy metabolism

[Modules complete in this genome]
Dissimilatory nitrate reduction, nitrate => ammonia (M00530)
